Ligilactobacillus salivarius BNS11
==================================

Carbohydrate-active enzymes of this genome, by CAZy family (locus or protein name [GenBank protein]).
Taxonomy ID: 1624
Lineage: cellular organisms; Bacteria; Bacillati; Bacillota; Bacilli; Lactobacillales; Lactobacillaceae; Ligilactobacillus
Glycoside Hydrolases (GH) in 21 proteins; GlycosylTransferases (GT) in 42 proteins; Carbohydrate Esterases (CE) in 1 proteins; Carbohydrate-Binding Modules (CBM) in 10 proteins

GH2
  LVD18_03620 [UHL93386.1]
GH13
  LVD18_05045 [UHL93623.1]
  LVD18_06750 (TreC) [UHL92273.1]
  LVD18_07970 [UHL92495.1]
GH25
  LVD18_10460 [UHL93707.1]
  LVD18_10510 [UHL93717.1]
  LVD18_02245 [UHL93164.1]
  LVD18_02295 [UHL93174.1]
GH25+CBM50
  LVD18_11355 [UHL94067.1]
GH32
  LVD18_05060 [UHL91973.1]
GH36
  LVD18_00155 [UHL92765.1]
  LVD18_03580 [UHL93378.1]
GH65
  LVD18_08020 [UHL92503.1]
GH73
  LVD18_07865 [UHL92475.1]
  LVD18_06585 [UHL92240.1]
GH126
  LVD18_00100 (fragment) [UHL92754.1]
  LVD18_00115 (fragment) [UHL92757.1]
GHnc
  LVD18_10520 [UHL93719.1]
  LVD18_02310 [UHL93176.1]
GT2
  LVD18_04430 [UHL93520.1]
  LVD18_05170 [UHL91991.1]
  LVD18_05185 [UHL91994.1]
  LVD18_06520 [UHL92227.1]
  LVD18_05025 [UHL91968.1]
  LVD18_05220 [UHL92001.1]
  LVD18_06615 [UHL92246.1]
  LVD18_01305 [UHL92985.1]
  LVD18_05175 [UHL91992.1]
  LVD18_05530 [UHL92057.1]
  LVD18_05180 [UHL91993.1]
  LVD18_06430 [UHL92212.1]
  LVD18_05215 [UHL92000.1]
  LVD18_00130 [UHL92760.1]
GT4
  LVD18_03545 [UHL93371.1]
  LVD18_06485 [UHL92220.1]
  LVD18_00220 (fragment) [UHL92778.1]
  LVD18_06595 [UHL92242.1]
  LVD18_06480 [UHL92219.1]
  LVD18_05225 (GtfA) [UHL92002.1]
  LVD18_03540 [UHL93370.1]
GT5
  LVD18_07960 (GlgA) [UHL92493.1]
GT8
  LVD18_05210 (GtfB) [UHL91999.1]
  LVD18_05195 [UHL91996.1]
  LVD18_05160 [UHL91989.1]
GT14
  LVD18_06590 [UHL92241.1]
GT26
  LVD18_08160 [UHL92520.1]
GT28
  LVD18_09245 (MurG) [UHL92728.1]
GT32
  LVD18_01310 [UHL92986.1]
GT35
  LVD18_07965 [UHL92494.1]
GT51
  LVD18_00415 [UHL92815.1]
  LVD18_02915 [UHL93292.1]
GT111
  LVD18_06425 [UHL92211.1]
GT113
  LVD18_01315 [UHL92987.1]
  LVD18_05190 [UHL91995.1]
  LVD18_06600 [UHL92243.1]
  LVD18_05205 (fragment) [UHL91998.1]
GT119
  LVD18_01580 [UHL93037.1]
  LVD18_01835 [UHL93086.1]
GT125
  LVD18_04460 [UHL93525.1]
  LVD18_06605 [UHL92244.1]
GTnc
  LVD18_06500 [UHL92223.1]
CE9
  LVD18_06975 (NagA) [UHL92312.1]
CBM34+GH13
  LVD18_07940 [UHL92489.1]
CBM48+GH13
  LVD18_07945 (GlgB) [UHL92490.1]
CBM50
  LVD18_08100 [UHL93644.1]
  LVD18_00045 [UHL92743.1]
  LVD18_00035 [UHL92741.1]
  LVD18_07370 [UHL92388.1]
  LVD18_00545 [UHL92840.1]
  LVD18_03630 [UHL93388.1]
CBM50+CBM50+CBM50
  LVD18_04915 [UHL91947.1]